Urea degradation in Penicillium digitatum PHI26

Class: Nitrogen metabolism. Proteins placed by automatic annotation (unreviewed entries).

Sub-pathway: CO(2) and NH(3) from urea (urease route)
Step 1 of 1: urease (EC 3.5.1.5). Genes: PDIG_51370 (K9GDF9)
  urea + 2 H2O + H(+) = hydrogencarbonate + 2 NH4(+) [RHEA:20557]
